S-adenosylmethioninamine biosynthesis in Plasmodium vivax Sal-1

Class: Amine and polyamine biosynthesis. Proteins placed by automatic annotation (unreviewed entries).

Other members. Genes: PVX_111070 (A5KDQ6)
